Protein modification > phosphorylation > CMGC protein kinase superfamily > CDK protein kinase families > protein kinase (CDKE/CDK8)
Aquilegia oxysepala, MapMan bin assignment (PLAZA 5.0)

Identifier: 18.4.3.1.5
Parent bin: Protein modification > phosphorylation > CMGC protein kinase superfamily > CDK protein kinase families

Genes assigned to this bin (1):
- Aqoxy6G00240
